Pentose phosphate pathway - Herpailurus yagouaroundi (jaguarundi)
KEGG pathway pyu00030
Organism: Herpailurus yagouaroundi (jaguarundi) (Eukaryotes > Animals > Mammals > Carnivora)
The steps and any description are KEGG's general ones. This genome's genes are matched to them by orthology.
Class: Metabolism > Carbohydrate metabolism

The pentose phosphate pathway is a process of glucose turnover that produces NADPH as reducing equivalents and pentoses as essential parts of nucleotides. There are two different phases in the pathway. One is irreversible oxidative phase in which glucose-6P is converted to ribulose-5P by oxidative decarboxylation, and NADPH is generated. The other is reversible non-oxidative phase in which phosphorylated sugars are interconverted to generate xylulose-5P, ribulose-5P, and ribose-5P. Phosphoribosyl pyrophosphate (PRPP) formed from ribose-5P is an activated compound used in the biosynthesis of histidine and purine/pyrimidine nucleotides. This pathway map also shows the Entner-Doudoroff pathway where 6-P-gluconate is dehydrated and then cleaved into pyruvate and glyceraldehyde-3P.

Pentose phosphate pathway (Pentose phosphate cycle) (module M00004, complete in this genome):
(1) beta-D-Glucose 6-phosphate => D-Glucono-1,5-lactone 6-phosphate. beta-D-Glucose 6-phosphate + NADP+ <=> D-Glucono-1,5-lactone 6-phosphate + NADPH + H+ (R02736, EC 1.1.1.363, 1.1.1.49). Catalysed by glucose-6-phosphate 1-dehydrogenase: G6PD (121025047); hexose-6-phosphate dehydrogenase: H6PD (121020455). Alternatively: beta-D-Glucose 6-phosphate + NAD+ <=> D-Glucono-1,5-lactone 6-phosphate + NADH + H+ (R10907, EC 1.1.1.363). Catalysed by glucose-6-phosphate 1-dehydrogenase: G6PD.
(2) D-Glucono-1,5-lactone 6-phosphate => 6-Phospho-D-gluconate. D-Glucono-1,5-lactone 6-phosphate + H2O <=> 6-Phospho-D-gluconate (R02035, EC 3.1.1.31). Catalysed by 6-phosphogluconolactonase: PGLS (121010985); hexose-6-phosphate dehydrogenase: H6PD.
(3) 6-Phospho-D-gluconate => D-Ribulose 5-phosphate. 6-Phospho-D-gluconate + NADP+ <=> D-Ribulose 5-phosphate + CO2 + NADPH + H+ (R01528, EC 1.1.1.44). Catalysed by 6-phosphogluconate dehydrogenase: PGD (121020885). Alternatively: 6-Phospho-D-gluconate + NAD+ <=> D-Ribulose 5-phosphate + CO2 + NADH + H+ (R10221, EC 1.1.1.343). Catalysed by 6-phosphogluconate dehydrogenase: PGD.
(4) D-Ribulose 5-phosphate <=> D-Xylulose 5-phosphate (R01529, EC 5.1.3.1). Catalysed by ribulose-phosphate 3-epimerase: RPE (121031005).
(5) From the product of step 3: D-Ribulose 5-phosphate <=> D-Ribose 5-phosphate. D-Ribose 5-phosphate <=> D-Ribulose 5-phosphate (R01056, EC 5.3.1.6). Catalysed by ribose 5-phosphate isomerase A: RPIA (121044478).
(6) D-Ribose 5-phosphate + D-Xylulose 5-phosphate <=> Sedoheptulose 7-phosphate + D-Glyceraldehyde 3-phosphate. Sedoheptulose 7-phosphate + D-Glyceraldehyde 3-phosphate <=> D-Ribose 5-phosphate + D-Xylulose 5-phosphate (R01641, EC 2.2.1.1). Catalysed by transketolase: TKT (121016848), TKTL1 (121025055), TKTL2 (121027657).
(7) Sedoheptulose 7-phosphate + D-Glyceraldehyde 3-phosphate <=> D-Erythrose 4-phosphate + D-Fructose 6-phosphate (R08575, EC 2.2.1.2). Catalysed by transaldolase: TALDO1 (121022820).
(8) D-Erythrose 4-phosphate + D-Xylulose 5-phosphate <=> D-Fructose 6-phosphate + D-Glyceraldehyde 3-phosphate. D-Fructose 6-phosphate + D-Glyceraldehyde 3-phosphate <=> D-Erythrose 4-phosphate + D-Xylulose 5-phosphate (R01067, EC 2.2.1.1). Catalysed by transketolase: TKT, TKTL1, TKTL2.
(9) D-Fructose 6-phosphate <=> alpha-D-Glucose 6-phosphate. alpha-D-Glucose 6-phosphate <=> D-Fructose 6-phosphate (R13199, EC 5.3.1.9). Catalysed by glucose-6-phosphate isomerase: GPI (121011605).
(10) alpha-D-Glucose 6-phosphate <=> beta-D-Glucose 6-phosphate (R02739, EC 5.3.1.9). Catalysed by glucose-6-phosphate isomerase: GPI.

Further reactions:
D-Fructose 6-phosphate => D-Fructose 1,6-bisphosphate. ATP + D-Fructose 6-phosphate <=> ADP + D-Fructose 1,6-bisphosphate (R00756, EC 2.7.1.11). Catalysed by 6-phosphofructokinase 1: 121014893, PFKL (121035873), PFKM (121038654).
D-Fructose 1,6-bisphosphate <=> D-Glyceraldehyde 3-phosphate. D-Fructose 1,6-bisphosphate <=> Glycerone phosphate + D-Glyceraldehyde 3-phosphate (R01068, EC 4.1.2.13). Catalysed by fructose-bisphosphate aldolase, class I: ALDOC (121017209), ALDOA (121022242), ALDOB (121034761).
D-Ribose 5-phosphate <=> 5-Phospho-alpha-D-ribose 1-diphosphate. ATP + D-Ribose 5-phosphate <=> AMP + 5-Phospho-alpha-D-ribose 1-diphosphate (R01049, EC 2.7.6.1). Catalysed by ribose-phosphate pyrophosphokinase: 121010483, PRPS2 (121025186), PRPS1 (121025701), PRPS1L1 (121028659).
D-Fructose 1,6-bisphosphate => D-Fructose 6-phosphate. D-Fructose 1,6-bisphosphate + H2O <=> D-Fructose 6-phosphate + Orthophosphate (R00762, EC 3.1.3.11). Catalysed by fructose-1,6-bisphosphatase I: FBP1 (121014188), FBP2 (121014189).
alpha-D-Glucose 6-phosphate <=> beta-D-Fructose 6-phosphate (R02740, EC 5.3.1.9). Catalysed by glucose-6-phosphate isomerase: GPI.
D-Gluconic acid => 6-Phospho-D-gluconate. ATP + D-Gluconic acid <=> ADP + 6-Phospho-D-gluconate (R01737, EC 2.7.1.12). Catalysed by gluconokinase: IDNK (121014230).
D-Glycerate => 2-Phospho-D-glycerate. D-Glycerate + ATP <=> 2-Phospho-D-glycerate + ADP (R08572, EC 2.7.1.165). Catalysed by glycerate 2-kinase: GLYCTK (121016879).
D-Glucono-1,5-lactone => D-Gluconic acid. D-Glucono-1,5-lactone + H2O <=> D-Gluconic acid (R01519, EC 3.1.1.17). Catalysed by gluconolactonase: RGN (121025954).
D-Ribose <=> D-Ribose 5-phosphate. ATP + D-Ribose <=> ADP + D-Ribose 5-phosphate (R01051, EC 2.7.1.15). Catalysed by ribokinase: RBKS (121044281).
alpha-D-Ribose 1-phosphate <=> D-Ribose 5-phosphate (R01057, EC 5.4.2.2, 5.4.2.7). Catalysed by phosphoglucomutase: PGM1 (121027248); phosphoglucomutase / phosphopentomutase: PGM2 (121037036).
Sedoheptulose => Sedoheptulose 7-phosphate. ATP + Sedoheptulose <=> ADP + Sedoheptulose 7-phosphate (R01844, EC 2.7.1.14). Catalysed by sedoheptulokinase: SHPK (121017360).
2-Deoxy-D-ribose 1-phosphate <=> 2-Deoxy-D-ribose 5-phosphate (R02749, EC 5.4.2.7). Catalysed by phosphoglucomutase / phosphopentomutase: PGM2.
2-Deoxy-D-ribose 5-phosphate <=> D-Glyceraldehyde 3-phosphate. 2-Deoxy-D-ribose 5-phosphate <=> D-Glyceraldehyde 3-phosphate + Acetaldehyde (R01066, EC 4.1.2.4). Catalysed by deoxyribose-phosphate aldolase: DERA (121038869).
Deoxyribose <=> 2-Deoxy-D-ribose 5-phosphate. 2-Deoxy-D-ribose 5-phosphate + ADP <=> Deoxyribose + ATP (R02750, EC 2.7.1.15). Catalysed by ribokinase: RBKS.

Compounds on the reference map, across all species:
Pyruvate; D-Glucose; D-Fructose 6-phosphate; D-Ribose 5-phosphate; D-Glyceraldehyde 3-phosphate; 5-Phospho-alpha-D-ribose 1-diphosphate; D-Ribose; 3-Phospho-D-glycerate; D-Glucono-1,5-lactone; D-Ribulose 5-phosphate; 2-Dehydro-3-deoxy-D-gluconate; beta-D-Glucose; D-Xylulose 5-phosphate; D-Gluconic acid; D-Glycerate; D-Erythrose 4-phosphate; 6-Phospho-D-gluconate; D-Fructose 1,6-bisphosphate; D-Glyceraldehyde; alpha-D-Ribose 1-phosphate; 2-Phospho-D-glycerate; alpha-D-Glucose 6-phosphate; 2-Deoxy-D-ribose 1-phosphate; 2-Deoxy-D-ribose 5-phosphate; D-Ribose 1,5-bisphosphate; beta-D-Glucose 6-phosphate; D-Ribulose 1,5-bisphosphate; 6-Phospho-2-dehydro-D-gluconate; D-Glucono-1,5-lactone 6-phosphate; Deoxyribose; Sedoheptulose; 2-Amino-2-deoxy-D-gluconate; 2-Dehydro-3-deoxy-6-phospho-D-gluconate; Sedoheptulose 7-phosphate; D-arabino-Hex-3-ulose 6-phosphate; 2-Keto-D-gluconic acid; D-Glucosaminate-6-phosphate

Modules complete in this genome:
Pentose phosphate pathway (Pentose phosphate cycle) (M00004)
PRPP biosynthesis, ribose-5P => PRPP (M00005)
Pentose phosphate pathway, oxidative phase, glucose-6P => ribulose-5P (M00006)
Pentose phosphate pathway, non-oxidative phase, fructose-6P => ribose-5P (M00007)

Related pathways:
Glycolysis / Gluconeogenesis; Pentose and glucuronate interconversions; Galactose metabolism; Purine metabolism; Pyrimidine metabolism; Histidine metabolism; Glyoxylate and dicarboxylate metabolism; Vitamin B6 metabolism
